L-tryptophan biosynthesis in Verrucosispora sioxanthis

Class: Amino-acid biosynthesis. Proteins placed by automatic annotation (unreviewed entries).

Sub-pathway: L-tryptophan from chorismate
Step 1 of 5: anthranilate synthase (EC 4.1.3.27). Genes: trpE (ENC19_22840, A0A6M1LAL1)
  chorismate + L-glutamine = anthranilate + pyruvate + L-glutamate + H(+) [RHEA:21732]
Step 4 of 5: indole-3-glycerol-phosphate synthase (EC 4.1.1.48). Genes: trpC (ENC19_22825, A0A6M1LAS6)
  1-(2-carboxyphenylamino)-1-deoxy-D-ribulose 5-phosphate + H(+) = (1S,2R)-1-C-(indol-3-yl)glycerol 3-phosphate + CO2 + H2O [RHEA:23476]
Step 5 of 5: tryptophan synthase (EC 4.2.1.20). Genes: trpA (ENC19_01650, A0A6M1KR28), trpB (ENC19_01655, A0A6M1KS05), trpA (ENC19_22815, A0A6M1LAI8), trpB (ENC19_22820, A0A6M1LAI9)
  (1S,2R)-1-C-(indol-3-yl)glycerol 3-phosphate + L-serine = D-glyceraldehyde 3-phosphate + L-tryptophan + H2O [RHEA:10532]
